AGORA2 Bifidobacterium longum ERR2221351, a genome-scale metabolic model of Bifidobacterium longum ERR2221351: subsystems with one or two reactions

Fatty acid oxidation
1. Acetyl Coenzyme A Acp Transacylase, EC 2.3.1.38
   acyl carrier protein + Acetyl-CoA <-> Acetyl-ACP + Coenzyme A  (cytosol)
2. Malonyl Coenzyme A-Acp Transacylase, EC 2.3.1.85
   acyl carrier protein + Malonyl-CoA <-> Coenzyme A + Malonyl-[acyl-carrier protein]  (cytosol)

Biotin metabolism
1. biotin-carboxyl-carrier-protein:carbon-dioxide ligase (ADP-forming)
   Holocarboxylase (biotin covalent bound to Lys residue of apoC) + ATP + Bicarbonate -> ADP + Carboxybiotin-carboxyl-carrier protein + proton + hydrogenphosphate  (cytosol)
   Genes: unknown gene and ERR2221351.contigs.RAST.CDS.59 and ERR2221351.contigs.RAST.CDS.59 and unknown gene

Lipopolysaccharide biosynthesis
1. Glucosyltransferase IV, reversible, EC 2.4.1.-
   hydrogenphosphate + Sucrose <-> D-Fructose + D-Glucose 1-phosphate  (cytosol)
   Genes: ERR2221351.contigs.RAST.CDS.65 or ERR2221351.contigs.RAST.CDS.331

tRNA Charging
1. glutamyl-tRNA reductase, EC 1.2.1.70
   L-Glutamyl-tRNA(Glu) + proton + Nicotinamide adenine dinucleotide phosphate - reduced -> L-Glutamate 1-semialdehyde + Nicotinamide adenine dinucleotide phosphate + tRNA (Glu)  (cytosol)
2. Glutamyl-tRNA synthetase, EC 6.1.1.17
   ATP + L-glutamate + tRNA (Glu) -> AMP + L-Glutamyl-tRNA(Glu) + Diphosphate  (cytosol)
   Genes: ERR2221351.contigs.RAST.CDS.394

Tetrahydrobiopterin metabolism
1. GTP Cyclohydrolase I, EC 3.5.4.16
   GTP + Water -> 7,8-dihydroneopterin 3-triphosphate(4-) + Formate + proton  (cytosol)
   Genes: ERR2221351.contigs.RAST.CDS.1891

Miscellaneous
1. Carboxylic Acid Dissociation, EC 4.2.1.1
   Carbon dioxide + Water <-> proton + Bicarbonate  (cytosol)
   Genes: ERR2221351.contigs.RAST.CDS.228

Oxidative phosphorylation
1. Inorganic Diphosphatase, EC 3.6.1.1
   Water + Diphosphate -> proton + 2 hydrogenphosphate  (cytosol)
   Genes: ERR2221351.contigs.RAST.CDS.862

Lipoate metabolism
1. RE1944, EC 2.3.1.65
   ATP + Lipoate <-> lipoyl-AMP(1-) + Diphosphate  (cytosol)
   Genes: ERR2221351.contigs.RAST.CDS.1782

Nucleotide sugar metabolism
1. DTDPglucose 4, 6-Dehydratase, EC 4.2.1.46
   dTDP-glucose(2-) -> dTDP-4-dehydro-6-deoxy-alpha-D-glucose(2-) + Water  (cytosol)
   Genes: ERR2221351.contigs.RAST.CDS.731

ROS detoxification
1. hydrogen peroxide reductase (thioredoxin), EC 1.11.1.7
   Hydrogen peroxide + Reduced thioredoxin -> 2 Water + Oxidized thioredoxin  (cytosol)
   Genes: ERR2221351.contigs.RAST.CDS.1790

Others
1. Peptide-methionine thioredoxin-disulfide S-oxidoreductase
   Water + Peptide-L-methionine + Oxidized thioredoxin <-> Peptide-L-methionine (R)-S-oxide + Reduced thioredoxin  (cytosol)
   Genes: ERR2221351.contigs.RAST.CDS.116

Sulfur metabolism
1. Thioredoxin reductase (EC 1.8.1.9)
   proton + Nicotinamide adenine dinucleotide phosphate - reduced + Oxidized thioredoxin <-> Nicotinamide adenine dinucleotide phosphate + Reduced thioredoxin  (cytosol)
   Genes: ERR2221351.contigs.RAST.CDS.261